Organism: Compostibacillus humi. Proteins placed by automatic annotation (unreviewed entries).

Member: molybdopterin molybdotransferase (EC 2.10.1.1). Genes: GCM10010978_14850 (A0A8J2ZSA4)
  adenylyl-molybdopterin + molybdate = Mo-molybdopterin + AMP + H(+) [RHEA:35047]
Member: GTP 3',8-cyclase (EC 4.1.99.22). Genes: moaA (GCM10010978_14870, A0A8J2ZS59)
  GTP + AH2 + S-adenosyl-L-methionine = (8S)-3',8-cyclo-7,8-dihydroguanosine 5'-triphosphate + 5'-deoxyadenosine + L-methionine + A + H(+) [RHEA:49576]
Member: cyclic pyranopterin monophosphate synthase (EC 4.6.1.17). Genes: moaC (GCM10010978_14760, A0A8J3EK77)
  (8S)-3',8-cyclo-7,8-dihydroguanosine 5'-triphosphate = cyclic pyranopterin phosphate + diphosphate [RHEA:49580]
Other members. Genes: moaD (GCM10010978_23970, A0A8J2XFD7), moaB (GCM10010978_14790, A0A8J2ZRZ8), moaD (GCM10010978_14830, A0A8J3EL61)

Pathway: molybdopterin biosynthesis (cofactor biosynthesis) in Compostibacillus humi.
